Organism: Microvirgula aerodenitrificans. Proteins placed by automatic annotation (unreviewed entries).

Sub-pathway: 1-deoxy-D-xylulose 5-phosphate from D-glyceraldehyde 3-phosphate and pyruvate
Step 1 of 1: 1-deoxy-D-xylulose-5-phosphate synthase (EC 2.2.1.7). Genes: dxs (DAI18_17050, A0A2S0PDV0)
  D-glyceraldehyde 3-phosphate + pyruvate + H(+) = 1-deoxy-D-xylulose 5-phosphate + CO2 [RHEA:12605]

Pathway: 1-deoxy-D-xylulose 5-phosphate biosynthesis (metabolic intermediate biosynthesis) in Microvirgula aerodenitrificans.
